EMBL GEMs Pseudarcicella hirudinis E92 LMG 26720 CCM 7988: Lipopolysaccharide Biosynthesis / Recycling
Organism: Pseudarcicella hirudinis E92 LMG 26720 CCM 7988
72 reactions and 29 genes.
The model file names no subsystems; reactions are grouped by the subsystem or pathway that their identifiers have in BiGG, VMH, KEGG or MetaCyc, so a group may be only a fragment of its pathway.

1. 3-deoxy -D-manno-octulosonic -acid 8-phosphate synthase (KDOPS), EC 2.5.1.55
   D-Arabinose 5-phosphate + H2O + Phosphoenolpyruvate -> 3-Deoxy-D-manno-octulosonate 8-phosphate + Phosphate  (cytosol)
   Genes: WP_092019426.1

2. 3-deoxy-manno-octulosonate-8-phosphatase (KDOPP), EC 3.1.3.45
   H2O + 3-Deoxy-D-manno-octulosonate 8-phosphate -> 3-Deoxy-D-manno-2-octulosonate + Phosphate  (cytosol)
   Genes: WP_092019790.1

3. 3-deoxy-manno-octulosonate cytidylyltransferase (KDOCT2), EC 2.7.7.38
   CTP + 3-Deoxy-D-manno-2-octulosonate -> CMP-3-deoxy-D-manno-octulosonate + Diphosphate  (cytosol)
   Genes: WP_092013688.1

4. 3-deoxy-D-manno-octulosonic acid transferase (MOAT), EC 2.4.99.12
   CMP-3-deoxy-D-manno-octulosonate + 2,3,2'3'-Tetrakis(beta-hydroxymyristoyl)-D-glucosaminyl-1,6-beta-D-glucosamine 1,4'-bisphosphate -> CMP + H+ + KDO-lipid IV(A)  (cytosol)
   Genes: WP_092015966.1

5. 3-deoxy-D-manno-octulosonic acid transferase (MOAT2), EC 2.4.99.13
   CMP-3-deoxy-D-manno-octulosonate + KDO-lipid IV(A) -> CMP + H+ + KDO(2)-lipid IV(A)  (cytosol)
   Genes: WP_092015966.1

6. Endotoxin Synthesis (lauroyl transferase) (EDTXS1), EC 2.3.1.241
   Dodecanoyl-ACP (n-C12:0ACP) + KDO(2)-lipid IV(A) -> Acyl carrier protein + KDO(2)-lipid IV(A) with laurate  (cytosol)

7. UDP-N-acetylglucosamine acyltransferase (UAGAAT), EC 2.3.1.129
   (R)-3-Hydroxytetradecanoyl-[acyl-carrier protein] + UDP-N-acetyl-D-glucosamine <-> Acyl carrier protein + UDP-3-O-(3-hydroxytetradecanoyl)-N-acetylglucosamine  (cytosol)
   Genes: WP_092016266.1

8. UDP-2-N-acetylglucose-2,3-diamine acyltransferase (UAGAATN)
   (R)-3-Hydroxytetradecanoyl-[acyl-carrier protein] + UDP-2-N-acetylglucose-2,3-diamine <-> Acyl carrier protein + H+ + UDP-3-N-(3-hydroxytetradecanoyl)-2-N-acetylglucosediamine  (cytosol)
   Genes: WP_092016266.1

9. UDP-3-N-2-N-acetylglucosediamine deacetylase (UHGADAN)
   H2O + UDP-3-N-(3-hydroxytetradecanoyl)-2-N-acetylglucosediamine -> Acetate + UDP-3-N-(3-hydroxytetradecanoyl)-glucose-2,3-diamine  (cytosol)

10. UDP-3-N-(3-hydroxymyristoyl)glucosediamine 2-N-acyltransferase (U23GAATN)
   (R)-3-Hydroxytetradecanoyl-[acyl-carrier protein] + UDP-3-N-(3-hydroxytetradecanoyl)-glucose-2,3-diamine -> Acyl carrier protein + H+ + UDP-2,3-bis(3-hydroxytetradecanoyl)glucosediamine  (cytosol)
   Genes: WP_092016258.1

11. Lipid A disaccaride synthase (glucosediaminyl) (LPADSSN)
   2,3-Bis(3-hydroxytetradecanoyl)-beta-D-glucosediamine 1-phosphate + UDP-2,3-bis(3-hydroxytetradecanoyl)glucosediamine -> H+ + UDP + Lipid A Disaccharide (glucosediaminyl)  (cytosol)
   Genes: WP_092011033.1

12. Tetraacyldisaccharide 4'kinase (glucosediaminyl) (TDSKN)
   ATP + Lipid A Disaccharide (glucosediaminyl) -> ADP + H+ + 2,3,2'3'-Tetrakis(beta-hydroxymyristoyl)-D-glucosaminyl-1,6-beta-D-glucosediaminyl 1,4'-bisphosphate  (cytosol)
   Genes: WP_092015450.1

13. 3-deoxy-D-manno-octulosonic acid transferase (glucosediaminyl) (MOATN)
   CMP-3-deoxy-D-manno-octulosonate + 2,3,2'3'-Tetrakis(beta-hydroxymyristoyl)-D-glucosaminyl-1,6-beta-D-glucosediaminyl 1,4'-bisphosphate -> CMP + H+ + KDO-lipid IV(A) (glucosediaminyl)  (cytosol)

14. 3-deoxy-D-manno-octulosonic acid transferase (glucosediaminyl) (MOAT2N)
   CMP-3-deoxy-D-manno-octulosonate + KDO-lipid IV(A) (glucosediaminyl) -> CMP + H+ + KDO(2)-lipid IV(A) (glucosediaminyl)  (cytosol)

15. Endotoxin Synthesis (lauroyl transferase) (glucosediaminyl) (EDTXS1N)
   Dodecanoyl-ACP (n-C12:0ACP) + KDO(2)-lipid IV(A) (glucosediaminyl) -> Acyl carrier protein + KDO(2)-lipid IV(A) with laurate (glucosediaminyl)  (cytosol)

16. Endotoxin Synthesis (myristoyl transferase) (glucosediaminyl) (EDTXS2N)
   Myristoyl-ACP (n-C14:0ACP) + KDO(2)-lipid IV(A) with laurate (glucosediaminyl) -> Acyl carrier protein + KDO(2)-lipid (A) (glucosediaminyl)  (cytosol)

17. Heptosyltransferase I (LPS core synthesis) (glucosediaminyl) (HEPT1N)
   ADP-L-glycero-D-manno-heptose + KDO(2)-lipid (A) (glucosediaminyl) -> ADP + H+ + Heptosyl-kdo2-lipidA (glucosediaminyl)  (cytosol)
   Genes: WP_092013559.1

18. Heptosyltransferase II (LPS core synthesis) (glucosediaminyl) (HEPT2N)
   ADP-L-glycero-D-manno-heptose + Heptosyl-kdo2-lipidA (glucosediaminyl) -> ADP + H+ + Heptosyl-heptosyl-kdo2-lipidA (glucosediaminyl)  (cytosol)

19. Glucosyltransferase (LPS core synthesis) (glucosediamine) (glucosyl-(1->4Hep1)-heptosyl-(1->3)-heptosyl-(1->5)-kdo2-lipidA) (GLCTR4N)
   UDPglucose + Heptosyl-heptosyl-kdo2-lipidA (glucosediaminyl) -> H+ + UDP + Glucosyl-heptosyl-heptosyl-kdo2-lipidA (glucosediamine)  (cytosol)
   Genes: WP_092019313.1

20. Heptosyltransferase (LPS core synthesis) (glucosediamine) (heptosyl-(1->3Hep2)-glucosyl-(1->4Hep1)-heptosyl-(1->3)-heptosyl-(1->5)-kdo2-lipidA) (HEPT5N)
   ADP-L-glycero-D-manno-heptose + Glucosyl-heptosyl-heptosyl-kdo2-lipidA (glucosediamine) -> ADP + H+ + Heptosyl-glucosyl-heptosyl-heptosyl-kdo2-lipidA (glucosediamine)  (cytosol)

21. Geobacter metallireucens modelified lipid A transport via ABC system (periplasm) (GM2LIPAabcpp)
   ATP [cytosol] + H2O [cytosol] + Heptosyl-glucosyl-heptosyl-heptosyl-kdo2-lipidA (glucosediamine) [cytosol] -> ADP [cytosol] + H+ [cytosol] + Phosphate [cytosol] + Heptosyl-glucosyl-heptosyl-heptosyl-kdo2-lipidA (glucosediamine) [periplasm]
   Genes: WP_092018754.1

22. 4-amino-4-deoxy-L-arabinotransferase (LPS lipid A modification, periplasmic face of membrane)) (LA4NTGM2pp)
   Undecaprenyl phosphate-4-amino-4-deoxy-L-arabinose + Heptosyl-glucosyl-heptosyl-heptosyl-kdo2-lipidA (glucosediamine) -> Undecaprenyl phosphate + 4-Amino-4-deoxy-L-arabinose modified core oligosaccharide lipid A (G. metallireducens, variant 2)  (periplasm)
   Genes: WP_092017779.1

23. G. metallireducens core lipid A transport via ABC system (periplasm to extracellular) (GM2LIPAabctex)
   ATP [cytosol] + H2O [cytosol] + 4-Amino-4-deoxy-L-arabinose modified core oligosaccharide lipid A (G. metallireducens, variant 2) [periplasm] -> ADP [cytosol] + H+ [cytosol] + Phosphate [cytosol] + 4-Amino-4-deoxy-L-arabinose modified core oligosaccharide lipid A (G. metallireducens, variant 2) [extracellular space]

24. Undecaprenyl phosphate transport (cytoplasm to periplasm) (UDCPPtppi)
   Undecaprenyl phosphate [periplasm] -> Undecaprenyl phosphate [cytosol]

25. UDP-N-2,N-3-di-(3-hydroxyacyl)glucosediamine pyrophosphatase (USHDN)
   H2O + UDP-2,3-bis(3-hydroxytetradecanoyl)glucosediamine -> 2 H+ + UMP + 2,3-Bis(3-hydroxytetradecanoyl)-beta-D-glucosediamine 1-phosphate  (cytosol)
   Genes: WP_092019780.1

26. UDP-3-O-acetylglucosamine deacetylase (UHGADA), EC 3.5.1.108
   H2O + UDP-3-O-(3-hydroxytetradecanoyl)-N-acetylglucosamine -> Acetate + UDP-3-O-(3-hydroxytetradecanoyl)-D-glucosamine  (cytosol)
   Genes: WP_092016262.1

27. UDP-3-O-(3-hydroxymyristoyl)glucosamine acyltransferase (U23GAAT), EC 2.3.1.191
   (R)-3-Hydroxytetradecanoyl-[acyl-carrier protein] + UDP-3-O-(3-hydroxytetradecanoyl)-D-glucosamine -> Acyl carrier protein + H+ + UDP-2,3-bis(3-hydroxytetradecanoyl)glucosamine  (cytosol)
   Genes: WP_092016258.1

28. Lipid A disaccaride synthase (LPADSS), EC 2.4.1.182
   2,3-Bis(3-hydroxytetradecanoyl)-beta-D-glucosaminyl 1-phosphate + UDP-2,3-bis(3-hydroxytetradecanoyl)glucosamine -> H+ + Lipid A Disaccharide + UDP  (cytosol)
   Genes: WP_092011033.1

29. Tetraacyldisaccharide 4'kinase (TDSK), EC 2.7.1.130
   ATP + Lipid A Disaccharide -> ADP + H+ + 2,3,2'3'-Tetrakis(beta-hydroxymyristoyl)-D-glucosaminyl-1,6-beta-D-glucosamine 1,4'-bisphosphate  (cytosol)
   Genes: WP_092015450.1

30. UDP-sugar hydrolase (USHD), EC 3.6.1.54
   H2O + UDP-2,3-bis(3-hydroxytetradecanoyl)glucosamine -> 2 H+ + 2,3-Bis(3-hydroxytetradecanoyl)-beta-D-glucosaminyl 1-phosphate + UMP  (cytosol)
   Genes: WP_092019780.1

31. Endotoxin Synthesis (myristoyl transferase) (EDTXS2), EC 2.3.1.243
   KDO(2)-lipid IV(A) with laurate + Myristoyl-ACP (n-C14:0ACP) -> Acyl carrier protein + KDO(2)-lipid (A)  (cytosol)

32. Heptosyltransferase I (LPS core synthesis) (HEPT1), EC 2.4
   ADP-L-glycero-D-manno-heptose + KDO(2)-lipid (A) -> ADP + H+ + Heptosyl-kdo2-lipidA  (cytosol)
   Genes: WP_092013559.1

33. Heptosyltransferase II (LPS core synthesis) (HEPT2), EC 2
   ADP-L-glycero-D-manno-heptose + Heptosyl-kdo2-lipidA -> ADP + H+ + Heptosyl-heptosyl-kdo2-lipidA  (cytosol)
   Genes: WP_092015888.1 or WP_092018753.1

34. Glucosyltransferase (LPS core synthesis) (glucosyl-(1->4Hep1)-heptosyl-(1->3)-heptosyl-(1->5)-kdo2-lipidA) (GLCTR4)
   Heptosyl-heptosyl-kdo2-lipidA + UDPglucose -> H+ + UDP + Glucosyl-heptosyl-heptosyl-kdo2-lipidA  (cytosol)
   Genes: WP_092019313.1

35. Heptosyltransferase (LPS core synthesis) (heptosyl-(1->3Hep2)-glucosyl-(1->4Hep1)-heptosyl-(1->3)-heptosyl-(1->5)-kdo2-lipidA) (HEPT5)
   ADP-L-glycero-D-manno-heptose + Glucosyl-heptosyl-heptosyl-kdo2-lipidA -> ADP + H+ + Heptosyl-glucosyl-heptosyl-heptosyl-kdo2-lipidA  (cytosol)

36. Geobacter metallireucens modelified lipid A transport via ABC system (periplasm) (GM1LIPAabcpp)
   ATP [cytosol] + H2O [cytosol] + Heptosyl-glucosyl-heptosyl-heptosyl-kdo2-lipidA [cytosol] -> ADP [cytosol] + H+ [cytosol] + Phosphate [cytosol] + Heptosyl-glucosyl-heptosyl-heptosyl-kdo2-lipidA [periplasm]
   Genes: WP_092018754.1

37. 4-amino-4-deoxy-L-arabinotransferase (LPS lipid A modification, periplasmic face of membrane)) (LA4NTGM1pp)
   Undecaprenyl phosphate-4-amino-4-deoxy-L-arabinose + Heptosyl-glucosyl-heptosyl-heptosyl-kdo2-lipidA -> Undecaprenyl phosphate + 4-Amino-4-deoxy-L-arabinose modified core oligosaccharide lipid A (G. metallireducens, variant 1)  (periplasm)
   Genes: WP_092017779.1

38. G. metallireducens core lipid A transport via ABC system (periplasm to extracellular) (GM1LIPAabctex)
   ATP [cytosol] + H2O [cytosol] + 4-Amino-4-deoxy-L-arabinose modified core oligosaccharide lipid A (G. metallireducens, variant 1) [periplasm] -> ADP [cytosol] + H+ [cytosol] + Phosphate [cytosol] + 4-Amino-4-deoxy-L-arabinose modified core oligosaccharide lipid A (G. metallireducens, variant 1) [extracellular space]

39. LPS heptose kinase I (LPS core synthesis) (HEPK1)
   ATP + Heptosyl-heptosyl-kdo2-lipidA -> ADP + H+ + Phospho-heptosyl-heptosyl-kdo2-lipidA  (cytosol)

40. Heptosyltransferase III (LPS core synthesis) (HEPT3)
   ADP-L-glycero-D-manno-heptose + Phospho-heptosyl-heptosyl-kdo2-lipidA -> ADP + H+ + Heptosyl-phospho-heptosyl-heptosyl-kdo2-lipidA  (cytosol)
   Genes: WP_092013559.1 or WP_092019306.1

41. LPS heptose kinase II (LPS core synthesis) (HEPK2)
   ATP + Heptosyl-phospho-heptosyl-heptosyl-kdo2-lipidA -> ADP + H+ + Phospho-heptosyl-phospho-heptosyl-heptosyl-kdo2-lipidA  (cytosol)

42. 3-deoxy-D-manno-octulosonic acid transferase III (LPS core biosynthesis) (MOAT3C)
   CMP-3-deoxy-D-manno-octulosonate + Phospho-heptosyl-phospho-heptosyl-heptosyl-kdo2-lipidA -> CMP + H+ + Kdo-phospho-heptosyl-phospho-heptosyl-heptosyl-kdo2-lipidA  (cytosol)

43. Rhamnosyltransferase I (LPS core biosynthesis) (RHAT1)
   DTDP-L-rhamnose + Kdo-phospho-heptosyl-phospho-heptosyl-heptosyl-kdo2-lipidA -> DTDP + H+ + Inner core oligosaccharide lipid A (E coli)  (cytosol)

44. Glucosyltransferase I (LPS core synthesis) (GLCTR1)
   Inner core oligosaccharide lipid A (E coli) + UDPglucose -> Glucosyl-inner core oligosaccharide lipid A + H+ + UDP  (cytosol)

45. Galactosyltransferase I (LPS core synthesis) (GALT1)
   Glucosyl-inner core oligosaccharide lipid A + UDPglucose -> Galactosyl-glucosyl-inner core oligosaccharide lipid A + H+ + UDP  (cytosol)

46. Glucosyltransferase II (LPS core synthesis) (GLCTR2)
   Galactosyl-glucosyl-inner core oligosaccharide lipid A + UDPglucose -> Glucosyl-galactosyl-glucosyl-inner core oligosaccharide lipid A + H+ + UDP  (cytosol)

47. Glucosyltransferase III (LPS core synthesis) (GLCTR3)
   Glucosyl-galactosyl-glucosyl-inner core oligosaccharide lipid A + UDPglucose -> Glucosyl-glucosyl-galactosyl-glucosyl-inner core oligosaccharide lipid A + H+ + UDP  (cytosol)

48. Heptosyltransferase IV (LPS core synthesis) (HEPT4), EC 2.4.1.56
   ADP-L-glycero-D-manno-heptose + Glucosyl-glucosyl-galactosyl-glucosyl-inner core oligosaccharide lipid A -> ADP + Core oligosaccharide lipid A + H+  (cytosol)

49. Core oligosaccharide lipid A transport via ABC system (periplasm) (COLIPAabcpp)
   ATP [cytosol] + Core oligosaccharide lipid A [cytosol] + H2O [cytosol] -> ADP [cytosol] + H+ [cytosol] + Phosphate [cytosol] + Core oligosaccharide lipid A [periplasm]
   Genes: WP_092012871.1 or WP_092019087.1

50. Core oligosaccharide lipid A transport via vector (periplasm to extracellular) (COLIPAtex)
   Core oligosaccharide lipid A [periplasm] -> Core oligosaccharide lipid A [extracellular space]

51. O16 anitgen (x4) ligase (periplasm) (O16A4Lpp)
   Core oligosaccharide lipid A + (O16 antigen)x4 undecaprenyl diphosphate -> H+ + (O16 antigen)x4 core oligosaccharide lipid A + Undecaprenyl diphosphate  (periplasm)

52. O16 antigen (x4) core oligosaccharide lipid A transport (periplasm to extracellular) (O16A4COLIPAtex)
   (O16 antigen)x4 core oligosaccharide lipid A [periplasm] -> (O16 antigen)x4 core oligosaccharide lipid A [extracellular space]

53. Lipid A transport via ABC system (periplasm) (LIPAabcpp)
   ATP [cytosol] + H2O [cytosol] + KDO(2)-lipid (A) [cytosol] -> ADP [cytosol] + H+ [cytosol] + Phosphate [cytosol] + KDO(2)-lipid (A) [periplasm]
   Genes: WP_092012871.1 or WP_092018754.1 or WP_092019087.1

54. Lipid A transport via vector (periplasm to extracellular) (LIPAtex)
   KDO(2)-lipid (A) [periplasm] -> KDO(2)-lipid (A) [extracellular space]

55. Rhamanosyl-N-acetylglucosamyl-undecaprenyl diphosphate O-acetyltransferase (LPS O16 antigen biosynthesis) (O16AT)
   Acetyl-CoA + Rhamanosyl-N-acetylglucosamyl-undecaprenyl diphosphate -> O-acetyl-rhamanosyl-N-acetylglucosamyl-undecaprenyl diphosphate + Coenzyme A  (cytosol)
   Genes: WP_092019624.1

56. Glucosyltransferase I (LPS O16 antigen biosynthesis) (O16GLCT1)
   O-acetyl-rhamanosyl-N-acetylglucosamyl-undecaprenyl diphosphate + UDPglucose -> Glucosyl-O-acetyl-rhamanosyl-N-acetylglucosamyl-undecaprenyl diphosphate + H+ + UDP  (cytosol)

57. Galactofuranosyltransferase (LPS O16 antigen biosynthesis) (O16GALFT)
   Glucosyl-O-acetyl-rhamanosyl-N-acetylglucosamyl-undecaprenyl diphosphate + UDP-D-galacto-1,4-furanose -> Galactofuranosyl-glucosyl-O-acetyl-rhamanosyl-N-acetylglucosamyl-undecaprenyl diphosphate + H+ + UDP  (cytosol)

58. Glucosyltransferase II (LPS O16 antigen biosynthesis) (O16GLCT2)
   Galactofuranosyl-glucosyl-O-acetyl-rhamanosyl-N-acetylglucosamyl-undecaprenyl diphosphate + UDPglucose -> H+ + O16 antigen undecaprenyl diphosphate + UDP  (cytosol)

59. O16 antigen (flippase, cytoplasm to periplasm) (O16AUNDtpp)
   O16 antigen undecaprenyl diphosphate [cytosol] -> O16 antigen undecaprenyl diphosphate [periplasm]

60. O16 antigen polymerase (periplasm) (O16AP1pp)
   2 O16 antigen undecaprenyl diphosphate -> H+ + (O16 antigen)x2 undecaprenyl diphosphate + Undecaprenyl diphosphate  (periplasm)

61. O16 antigen polymerase (periplasm) (O16AP2pp)
   (O16 antigen)x2 undecaprenyl diphosphate + O16 antigen undecaprenyl diphosphate -> H+ + (O16 antigen)x3 undecaprenyl diphosphate + Undecaprenyl diphosphate  (periplasm)

62. O16 antigen polymerase (periplasm) (O16AP3pp)
   (O16 antigen)x3 undecaprenyl diphosphate + O16 antigen undecaprenyl diphosphate -> H+ + (O16 antigen)x4 undecaprenyl diphosphate + Undecaprenyl diphosphate  (periplasm)

63. Sedoheptulose 7-phosphate isomerase (S7PI), EC 5.3.1.28
   Sedoheptulose 7-phosphate -> D-Glycero-D-manno-heptose 7-phosphate  (cytosol)
   Genes: WP_092017805.1

64. D-glycero-D-manno-heptose 7-phosphate kinase (GMHEPK)
   ATP + D-Glycero-D-manno-heptose 7-phosphate -> ADP + D-Glycero-D-manno-heptose 1,7-bisphosphate + H+  (cytosol)
   Genes: WP_092018271.1

65. D-glycero-D-manno-heptose 1,7-bisphosphate phosphatase (GMHEPPA)
   D-Glycero-D-manno-heptose 1,7-bisphosphate + H2O -> D-Glycero-D-manno-heptose 1-phosphate + Phosphate  (cytosol)
   Genes: WP_092015242.1 or WP_092018654.1

66. D-glycero-D-manno-hepose 1-phosphate adenyltransferase (GMHEPAT), EC 2.7.7.70
   ATP + D-Glycero-D-manno-heptose 1-phosphate + H+ -> ADP-D-glycero-D-manno-heptose + Diphosphate  (cytosol)
   Genes: WP_092018271.1

67. ADP-D-glycero-D-manno-heptose epimerase (AGMHE), EC 5.1.3.20
   ADP-D-glycero-D-manno-heptose -> ADP-L-glycero-D-manno-heptose  (cytosol)
   Genes: WP_092011039.1

68. UDP-N-acetylglucosamine 3-dehydrogenase, NAD-dependent (UACGAMDH)
   Nicotinamide adenine dinucleotide + UDP-N-acetyl-D-glucosamine <-> H+ + Nicotinamide adenine dinucleotide - reduced + UDP-2-acetamido-2-deoxy-alpha-D-ribo-hexopyranos-3-ulose  (cytosol)
   Genes: WP_092018543.1

69. UDP-2-acetamido-2-deoxy-alpha-D-ribo-hexopyranos-3-ulose 3-aminotransferase (UACGAMOAT)
   L-Glutamate + UDP-2-acetamido-2-deoxy-alpha-D-ribo-hexopyranos-3-ulose <-> 2-Oxoglutarate + UDP-2-N-acetylglucose-2,3-diamine  (cytosol)
   Genes: WP_092018931.1

70. UDP-4''-ketopentose:UDP-4-amino-4-deoxy-L-arabinose aminotransferase (UDPKAAT), EC 2.6.1.87
   L-Glutamate + UDP-4-keto-pyranose <-> 2-Oxoglutarate + Uridine 5''-diphospho-{beta}-4-deoxy-4-amino-L-arabinose  (cytosol)
   Genes: WP_092017734.1 or WP_092018245.1

71. UDP-glucuronate C-4'' decarboxylase (UDPGDC), EC 1.1.1.305
   Nicotinamide adenine dinucleotide + UDP-D-glucuronate -> CO2 + Nicotinamide adenine dinucleotide - reduced + UDP-4-keto-pyranose  (cytosol)

72. Transport (cytoplasm to periplasm) (ULA4Ntppi)
   Undecaprenyl phosphate-4-amino-4-deoxy-L-arabinose [cytosol] -> Undecaprenyl phosphate-4-amino-4-deoxy-L-arabinose [periplasm]